Organism: Mycolicibacterium chlorophenolicum. Proteins placed by automatic annotation (unreviewed entries).

Sub-pathway: 5-phospho-alpha-D-ribose 1-diphosphate from D-ribose 5-phosphate (route I)
Step 1 of 1: ribose-phosphate diphosphokinase (EC 2.7.6.1). Genes: prs (MCHLDSM_06788, A0A0J6VD23)
  D-ribose 5-phosphate + ATP = 5-phospho-alpha-D-ribose 1-diphosphate + AMP + H(+) [RHEA:15609]

Pathway: 5-phospho-alpha-D-ribose 1-diphosphate biosynthesis (metabolic intermediate biosynthesis) in Mycolicibacterium chlorophenolicum.
